Glycolysis in Mycobacterium haemophilum

Class: Carbohydrate degradation. Proteins placed by automatic annotation (unreviewed entries).

Sub-pathway: D-glyceraldehyde 3-phosphate and glycerone phosphate from D-glucose
Step 2 of 4: glucose-6-phosphate isomerase (EC 5.3.1.9). Genes: pgi (ABH38_04220, A0A0I9UP80)
  alpha-D-glucose 6-phosphate = beta-D-fructose 6-phosphate [RHEA:11816]
Step 3 of 4: 6-phosphofructokinase (EC 2.7.1.11); tagatose-6-phosphate kinase (EC 2.7.1.144). Genes: pfkA (ABH38_00245, A0A0I9Y1H5)
  beta-D-fructose 6-phosphate + ATP = beta-D-fructose 1,6-bisphosphate + ADP + H(+) [RHEA:16109]
  D-tagatofuranose 6-phosphate + ATP = D-tagatofuranose 1,6-bisphosphate + ADP + H(+) [RHEA:12420]
Step 4 of 4: fructose-bisphosphate aldolase (EC 4.1.2.13). Genes: ABH38_06230 (A0A0I9Z8W0)
  beta-D-fructose 1,6-bisphosphate = D-glyceraldehyde 3-phosphate + dihydroxyacetone phosphate [RHEA:14729]

Sub-pathway: D-glyceraldehyde 3-phosphate from glycerone phosphate
Step 1 of 1: triose-phosphate isomerase (EC 5.3.1.1). Genes: tpiA (ABH38_17505, A0A0I9Y5C8)
  D-glyceraldehyde 3-phosphate = dihydroxyacetone phosphate [RHEA:18585]

Sub-pathway: pyruvate from D-glyceraldehyde 3-phosphate
Step 2 of 5: phosphoglycerate kinase (EC 2.7.2.3). Genes: pgk (ABH38_17510, A0A0I9U166)
  (2R)-3-phosphoglycerate + ATP = (2R)-3-phospho-glyceroyl phosphate + ADP [RHEA:14801]
Step 3 of 5: phosphoglycerate mutase (2,3-diphosphoglycerate-dependent) (EC 5.4.2.11); phosphoglycerate mutase (2,3-diphosphoglycerate-independent) (EC 5.4.2.12). Genes: gpmA (ABH38_05600, A0A0I9YDT0)
  (2R)-2-phosphoglycerate = (2R)-3-phosphoglycerate [RHEA:15901]
Step 4 of 5: phosphopyruvate hydratase (EC 4.2.1.11). Genes: eno (ABH38_04730, A0A0I9TRP6)
  (2R)-2-phosphoglycerate = phosphoenolpyruvate + H2O [RHEA:10164]
Step 5 of 5: pyruvate kinase (EC 2.7.1.40). Genes: ABH38_09600 (A0A0I9UNH5)
  pyruvate + ATP = phosphoenolpyruvate + ADP + H(+) [RHEA:18157]
